MapMan bin: Cellular respiration > oxidative phosphorylation > NADH dehydrogenase complex > non-core modules > beta subcomplex > component NDUFB8
Species: Tripterygium wilfordii
Database: MapMan bin assignment (PLAZA 5.0)
Identifier: 2.4.1.4.2.6
Parent bin: Cellular respiration > oxidative phosphorylation > NADH dehydrogenase complex > non-core modules > beta subcomplex

Genes assigned to this bin (3):
- TWI60G0435
- TWI15G0944
- TWI81G0033
